A KEGG organism pathway
Organism: Methanogenium sp. S4BF (Prokaryotes > Archaea > Methanobacteriota > Methanogenium)
The steps and any description are KEGG's general ones. This genome's genes are matched to them by orthology.

## Interactions and regulation (reference wiring, genes placed by orthology)
Key: -> activation, -| inhibition, => induced expression, =| repressed expression, --- binding, -+- dissociation, ..> indirect effect, -/- lost interaction, ... state change.
L1S32_05665 [moaD]/L1S32_10785 [moaD] --- L1S32_05660 [moeB]
L1S32_05665 [moaD]/L1S32_10785 [moaD] -> mobB/L1S32_10780 [MOCS2B]
nifS/L1S32_04280 [iscS] -> L1S32_05660 [moeB]
nifS/L1S32_04280 [iscS] -> L1S32_05255 [thiI]

## Genes
L1S32_04280: cysteine desulfurase [K04487; EC 2.8.1.7]
nifS (L1S32_09880): cysteine desulfurase NifS [K04487; EC 2.8.1.7]
mobB (L1S32_00860): molybdopterin-guanine dinucleotide biosynthesis protein B [K03635; EC 2.8.1.12]
L1S32_10780: molybdenum cofactor biosynthesis protein MoaE [K03635; EC 2.8.1.12]
moaA (L1S32_02645): GTP 3',8-cyclase MoaA [K03639; EC 4.1.99.22]
L1S32_05665: MoaD/ThiS family protein [K03636]
L1S32_10785: MoaD/ThiS family protein [K03636]
L1S32_05660: HesA/MoeB/ThiF family protein [K21029; EC 2.7.7.80]
moaC (L1S32_05370): cyclic pyranopterin monophosphate synthase MoaC [K03637; EC 4.6.1.17]
L1S32_09390: MogA/MoaB family molybdenum cofactor biosynthesis protein [K03638; EC 2.7.7.75]
L1S32_05255: THUMP domain-containing protein [K03151; EC 2.8.1.4]
L1S32_08625: thiamine S protein [K03154]

Name of this pathway: Sulfur relay system - Methanogenium sp. S4BF
KEGG pathway mesb04122
Class: Genetic Information Processing > Folding, sorting and degradation

Ubiquitin and ubiquitin-like proteins (Ubls) are signalling messengers that control many cellular functions, such as cell proliferation, apoptosis, and DNA repair. It is suggested that Ub-protein modification evolved from prokaryotic sulfurtransfer systems. Molybdenum cofactor (Moco) and thiamin are sulfur-containing cofactors whose biosynthesis includes a key sulfur transfer step that uses unique sulfur carrier proteins, MoaD and ThiS. Ubiquitin, MoaD, and ThiS are all structurally related proteins whose C-termini are activated through adenylation by homologous E1-like enzymes. s2T biosynthesis may share similar chemistry with Moco and thiamin synthesis. In Saccharomyces cerevisiae, Urm1 and Uba4 function as part of a ubl protein conjugation system, though they have sequence homology to bacterial sulfur-transfer enzymes and the ability to function in sulfur transfer.
